Organism: Mus musculus (translated from human by orthology)
Evidence: text mining, prediction, high-throughput screens or automatic expansion of pathway diagrams; not curated as such by hand

Text-mined or predicted regulation:
1. Ar (Androgen receptor) regulates transcription of [this gene product] [HTRIdb, ReMap, DoRothEA confidence D; PMID 20610535]
2. Transcription factors without a cited paper, each regulates transcription of [this gene product]: Ahr, Arnt, Eomes, Mafb, Ncoa3, Nfe2l1, Pcgf2, Pou4f2, Spib [ReMap, DoRothEA confidence D]; Cebpa [JASPAR, PAZAR, DoRothEA confidence C]; Ctcf [PAZAR, ReMap, DoRothEA confidence B]; E2f1, Esr1, Fos, Foxa1, Gata3, Sox2, Stat1, Tfap2c, Vdr [PAZAR, DoRothEA confidence D]; Mitf [ARACNe-GTEx, PAZAR, DoRothEA confidence D]; Pdx1 [HOCOMOCO, ReMap, DoRothEA confidence C]

Target: Mtus2
Identifier: Q3UHD3
Protein name: Microtubule-associated tumor suppressor candidate 2 homolog